Organism: Daucus carota
Source: MapMan bin assignment (PLAZA 5.0)

Genes assigned to this bin (1):
- DCAR_025490

MapMan bin: Vesicle trafficking > ER export trafficking > vesicle tethering > TRAPP-I tethering complex > component TRAPPC2/TRS20
Identifier: 22.1.3.1.2
Parent bin: Vesicle trafficking > ER export trafficking > vesicle tethering > TRAPP-I tethering complex
